Histidine metabolism - Bacillus spizizenii T30
KEGG pathway bit00340
Organism: Bacillus spizizenii T30 (Prokaryotes > Bacteria > Bacilli > Bacillus)
Projected from a reference pathway through KEGG orthologs, so not all of it need apply to this organism.
Class: Metabolism > Amino acid metabolism

Histidine biosynthesis, PRPP => histidine (module M00026, complete in this genome)
Step 1: 5-Phospho-alpha-D-ribose 1-diphosphate <=> 1-(5-Phospho-D-ribosyl)-ATP. 1-(5-Phospho-D-ribosyl)-ATP + Diphosphate <=> ATP + 5-Phospho-alpha-D-ribose 1-diphosphate (R01071, EC 2.4.2.17). Catalysed by ATP phosphoribosyltransferase: BIS30_07085; ATP phosphoribosyltransferase regulatory subunit: BIS30_07090.
Step 2: 1-(5-Phospho-D-ribosyl)-ATP => Phosphoribosyl-AMP. 1-(5-Phospho-D-ribosyl)-ATP + H2O <=> Phosphoribosyl-AMP + Diphosphate (R04035, EC 3.6.1.31). Catalysed by phosphoribosyl-AMP cyclohydrolase / phosphoribosyl-ATP pyrophosphohydrolase: BIS30_07055.
Step 3: Phosphoribosyl-AMP => 5-(5-Phospho-D-ribosylaminoformimino)-1-(5-phosphoribosyl)-imidazole-4-carboxamide. Phosphoribosyl-AMP + H2O <=> 5-(5-Phospho-D-ribosylaminoformimino)-1-(5-phosphoribosyl)-imidazole-4-carboxamide (R04037, EC 3.5.4.19). Catalysed by phosphoribosyl-AMP cyclohydrolase / phosphoribosyl-ATP pyrophosphohydrolase: BIS30_07055.
Step 4: 5-(5-Phospho-D-ribosylaminoformimino)-1-(5-phosphoribosyl)-imidazole-4-carboxamide <=> N-(5'-Phospho-D-1'-ribulosylformimino)-5-amino-1-(5''-phospho-D-ribosyl)-4-imidazolecarboxamide (R04640, EC 5.3.1.16). Catalysed by phosphoribosylformimino-5-aminoimidazole carboxamide ribotide isomerase: BIS30_07065.
Step 5: N-(5'-Phospho-D-1'-ribulosylformimino)-5-amino-1-(5''-phospho-D-ribosyl)-4-imidazolecarboxamide => D-erythro-1-(Imidazol-4-yl)glycerol 3-phosphate. N-(5'-Phospho-D-1'-ribulosylformimino)-5-amino-1-(5''-phospho-D-ribosyl)-4-imidazolecarboxamide + L-Glutamine <=> D-erythro-1-(Imidazol-4-yl)glycerol 3-phosphate + 1-(5'-Phosphoribosyl)-5-amino-4-imidazolecarboxamide + L-Glutamate (R04558, EC 4.3.2.10). Catalysed by imidazole glycerol-phosphate synthase subunit HisF: BIS30_07060; imidazole glycerol-phosphate synthase subunit HisH: hisH (BIS30_07070).
Step 6: D-erythro-1-(Imidazol-4-yl)glycerol 3-phosphate => 3-(Imidazol-4-yl)-2-oxopropyl phosphate. D-erythro-1-(Imidazol-4-yl)glycerol 3-phosphate <=> 3-(Imidazol-4-yl)-2-oxopropyl phosphate + H2O (R03457, EC 4.2.1.19). Catalysed by imidazoleglycerol-phosphate dehydratase: BIS30_07075.
Step 7: 3-(Imidazol-4-yl)-2-oxopropyl phosphate <=> L-Histidinol phosphate. L-Histidinol phosphate + 2-Oxoglutarate <=> 3-(Imidazol-4-yl)-2-oxopropyl phosphate + L-Glutamate (R03243, EC 2.6.1.9). Catalysed by histidinol-phosphate aminotransferase: BIS30_00955.
Step 8: L-Histidinol phosphate => L-Histidinol. L-Histidinol phosphate + H2O <=> L-Histidinol + Orthophosphate (R03013, EC 3.1.3.15). Catalysed by histidinol-phosphatase (PHP family): BIS30_04190.
Step 9: L-Histidinol => L-Histidinal. L-Histidinol + NAD+ <=> L-Histidinal + NADH + H+ (R03012, EC 1.1.1.23). Catalysed by histidinol dehydrogenase: BIS30_07080.
Step 10: L-Histidinal => L-Histidine. L-Histidinal + H2O + NAD+ <=> L-Histidine + NADH + H+ (R01163, EC 1.1.1.23). Catalysed by histidinol dehydrogenase: BIS30_07080.

Histidine degradation, histidine => N-formiminoglutamate => glutamate (module M00045, complete in this genome)
Step 1: L-Histidine => Urocanate. L-Histidine <=> Urocanate + Ammonia (R01168, EC 4.3.1.3). Catalysed by histidine ammonia-lyase: BIS30_09550.
Step 2: Urocanate => 4-Imidazolone-5-propanoate. 4-Imidazolone-5-propanoate <=> Urocanate + H2O (R02914, EC 4.2.1.49). Catalysed by urocanate hydratase: BIS30_09555.
Step 3: 4-Imidazolone-5-propanoate => N-Formimino-L-glutamate. 4-Imidazolone-5-propanoate + H2O <=> N-Formimino-L-glutamate (R02288, EC 3.5.2.7). Catalysed by imidazolonepropionase: BIS30_09560.
Step 4: N-Formimino-L-glutamate => N-Formyl-L-glutamate. Reaction R02286. No gene is listed for this step.
Step 5: N-Formyl-L-glutamate => L-Glutamate. Reaction R00525. No gene is listed for this step.
- Alternative to steps 4-5: N-Formimino-L-glutamate => L-Glutamate. N-Formimino-L-glutamate + H2O <=> L-Glutamate + Formamide (R02285, EC 3.5.3.8). Catalysed by formiminoglutamase: BIS30_09565.

Further reactions
- Imidazole-4-acetaldehyde => Imidazole-4-acetate. Imidazole-4-acetaldehyde + NAD+ + H2O <=> Imidazole-4-acetate + NADH + H+ (R04065, EC 1.2.1.3). Catalysed by aldehyde dehydrogenase (NAD+): BIS30_00185, BIS30_08700, BIS30_09200, BIS30_09805.
- N-Methylhistamine => Methylimidazole acetaldehyde. N-Methylhistamine + H2O + Oxygen <=> Methylimidazole acetaldehyde + Ammonia + Hydrogen peroxide (R04674, EC 1.4.3.4). Catalysed by monoamine oxidase: BIS30_00055.

Compounds on the reference map, across all species
L-Glutamate; 2-Oxoglutarate; L-Aspartate; 5-Phospho-alpha-D-ribose 1-diphosphate; L-Histidine; Carnosine; Histamine; N-Formimino-L-glutamate; Urocanate; L-Histidinol; N-Formyl-L-aspartate; N-Formyl-L-glutamate; L-Histidinol phosphate; N(pi)-Methyl-L-histidine; beta-Alanyl-N(pi)-methyl-L-histidine; 3-(Imidazol-4-yl)-2-oxopropyl phosphate; L-Histidinal; 1-(5-Phospho-D-ribosyl)-ATP; Phosphoribosyl-AMP; Imidazole-4-acetate; Imidazol-5-yl-pyruvate; N-Formimino-L-aspartate; 4-Imidazolone-5-propanoate; 1-(5-Phosphoribosyl)imidazole-4-acetate; D-erythro-1-(Imidazol-4-yl)glycerol 3-phosphate; 1-(5'-Phosphoribosyl)-5-amino-4-imidazolecarboxamide; 5-(5-Phospho-D-ribosylaminoformimino)-1-(5-phosphoribosyl)-imidazole-4-carboxamide; N-(5'-Phospho-D-1'-ribulosylformimino)-5-amino-1-(5''-phospho-D-ribosyl)-4-imidazolecarboxamide; N-Methylhistamine; Imidazole-4-acetaldehyde; (1-Ribosylimidazole)-4-acetate; 4-Imidazolone-5-acetate; 4-(beta-Acetylaminoethyl)imidazole; Hydantoin-5-propionate; Imidazole lactate; Ergothioneine; Thiourocanic acid; 4-Oxoglutaramate; Hercynine; Methylimidazole acetaldehyde; Methylimidazoleacetic acid; N-Carbamyl-L-glutamate; Isoglutamine; Formylisoglutamine; Dihydrourocanate; S-(Hercyn-2-yl)-L-cysteine S-oxide; gamma-L-Glutamyl-S-(hercyn-2-yl)-L-cysteine S-oxide

Modules complete in this genome
- Histidine biosynthesis, PRPP => histidine (M00026)
- Histidine degradation, histidine => N-formiminoglutamate => glutamate (M00045)

Related pathways
- Pentose phosphate pathway; Purine metabolism; Alanine, aspartate and glutamate metabolism
